Regulon: Pavir.1NG476400 targets (part 1 of 2)
Species: Panicum virgatum
Database: PlantRegMap
Method: promoter motif matches that lie in conserved elements or pass the FunTFBS conservation filter

Targets with a functional binding site (FunTFBS) (373):
Pavir.3NG173000, Pavir.4KG200500, Pavir.9NG089000, Pavir.5NG350300, Pavir.1KG370500, Pavir.4KG068900, Pavir.1NG058000, Pavir.2KG108900, Pavir.9NG580800, Pavir.3KG563300, Pavir.9KG653000, Pavir.1KG366200, Pavir.7NG166300, Pavir.5NG247900, Pavir.4NG024600, Pavir.J205000, Pavir.5KG305500, Pavir.3NG202800, Pavir.6KG384000, Pavir.5KG442900, Pavir.7NG189600, Pavir.4KG191400, Pavir.9KG222800, Pavir.2NG172300, Pavir.1KG557300,
Pavir.7NG378300, Pavir.J215700, Pavir.2NG491700, Pavir.6KG106100, Pavir.3NG006500, Pavir.8KG363400, Pavir.7NG372800, Pavir.9KG470900, Pavir.3NG083000, Pavir.1NG152200, Pavir.7KG425000, Pavir.3KG466000, Pavir.5NG067700, Pavir.7KG295900, Pavir.5KG082300, Pavir.1KG469400, Pavir.7KG245500, Pavir.J170000, Pavir.1KG337900, Pavir.8KG116200, Pavir.2KG096900, Pavir.8NG109000, Pavir.3KG445300, Pavir.1NG491500, Pavir.4KG224700,
Pavir.8KG024900, Pavir.4NG335300, Pavir.9KG462500, Pavir.9NG550600, Pavir.9KG567900, Pavir.1NG034600, Pavir.9KG175000, Pavir.2NG122400, Pavir.5KG168800, Pavir.5NG574100, Pavir.J397600, Pavir.2NG640400, Pavir.7KG162400, Pavir.5KG040100, Pavir.7NG398600, Pavir.4NG235400, Pavir.5NG150400, Pavir.4NG013500, Pavir.9KG631400, Pavir.9NG464400, Pavir.7NG162900, Pavir.3NG318600, Pavir.8NG272500, Pavir.8KG281400, Pavir.7KG204800,
Pavir.2KG499100, Pavir.J562400, Pavir.J244600, Pavir.1NG340300, Pavir.7KG322100, Pavir.8KG236300, Pavir.7NG013100, Pavir.8NG346600, Pavir.8NG101100, Pavir.5KG434500, Pavir.6NG362400, Pavir.2KG196900, Pavir.9NG491800, Pavir.9NG733800, Pavir.3KG101100, Pavir.8KG311900, Pavir.1NG354600, Pavir.1KG051000, Pavir.3NG312400, Pavir.4KG081400, Pavir.5NG063000, Pavir.6KG207800, Pavir.7KG322400, Pavir.9NG415300, Pavir.2KG386300,
Pavir.6KG032800, Pavir.5KG777300, Pavir.1NG555000, Pavir.4KG087600, Pavir.5KG144800, Pavir.7KG139500, Pavir.J458900, Pavir.7NG194900, Pavir.3KG192800, Pavir.1NG276300, Pavir.2KG226200, Pavir.2KG134000, Pavir.7KG204900, Pavir.9NG601000, Pavir.9NG203300, Pavir.9KG503600, Pavir.6KG186900, Pavir.4NG036900, Pavir.9KG132900, Pavir.7NG090700, Pavir.6NG359500, Pavir.3KG023400, Pavir.4KG079300, Pavir.2NG272100, Pavir.7KG151600,
Pavir.8KG150000, Pavir.3KG085700, Pavir.2KG348700, Pavir.9KG098000, Pavir.2NG019000, Pavir.8NG117500, Pavir.9NG016500, Pavir.5KG276600, Pavir.9NG796700, Pavir.7NG372900, Pavir.1NG276400, Pavir.6KG031800, Pavir.J492900, Pavir.5KG030800, Pavir.1KG005100, Pavir.5NG040700, Pavir.9KG645300, Pavir.1KG539300, Pavir.9KG320700, Pavir.3KG153000, Pavir.1KG135000, Pavir.7NG073100, Pavir.J026800, Pavir.1KG182500, Pavir.3KG055900,
Pavir.J364200, Pavir.7KG207900, Pavir.2KG508300, Pavir.6NG055900, Pavir.2NG060800, Pavir.6KG318600, Pavir.3KG005000, Pavir.7NG380200, Pavir.J268100, Pavir.1NG004000, Pavir.2KG587600, Pavir.3NG066400, Pavir.3KG254100, Pavir.6NG056000, Pavir.4KG309400, Pavir.6NG316900, Pavir.7KG425100, Pavir.7KG059000, Pavir.2NG037000, Pavir.1KG368100, Pavir.4NG314100, Pavir.3KG356600, Pavir.9NG329000, Pavir.1KG055100, Pavir.J703700,
Pavir.7KG146000, Pavir.9KG645400, Pavir.9KG313200, Pavir.9KG266200, Pavir.3KG319300, Pavir.J482300, Pavir.2KG307700, Pavir.5NG284800, Pavir.9KG483000, Pavir.6NG160600, Pavir.8NG016400, Pavir.5NG113600, Pavir.3KG327800, Pavir.6NG171000, Pavir.1NG522100, Pavir.5KG725900, Pavir.1NG252500, Pavir.3KG513700, Pavir.3KG008200, Pavir.4KG294800, Pavir.7NG130100, Pavir.3KG288500, Pavir.3KG145400, Pavir.9NG724300, Pavir.7KG284400,
Pavir.3NG273200, Pavir.2NG651100, Pavir.1KG055000, Pavir.6NG104800, Pavir.9KG048600, Pavir.9KG537500, Pavir.J544300, Pavir.6KG380700, Pavir.5KG455900, Pavir.3KG448300, Pavir.9KG140200, Pavir.7NG163100, Pavir.6NG182100, Pavir.3NG027600, Pavir.6NG365800, Pavir.9NG539800, Pavir.1KG114400, Pavir.J228300, Pavir.9NG294700, Pavir.J571100, Pavir.2KG052300, Pavir.2NG619900, Pavir.3NG039600, Pavir.5NG574800, Pavir.4NG195300,
Pavir.9KG410100, Pavir.7NG201400, Pavir.4KG034100, Pavir.3KG074200, Pavir.3KG278400, Pavir.4NG318400, Pavir.2KG427100, Pavir.1KG191000, Pavir.5NG140400, Pavir.1NG142500, Pavir.7KG162300, Pavir.J690900, Pavir.8NG150800, Pavir.7KG176600, Pavir.9NG534500, Pavir.4NG037000, Pavir.3KG194900, Pavir.3KG033300, Pavir.4KG022400, Pavir.5NG609900, Pavir.9KG566300, Pavir.2NG630100, Pavir.6NG177100, Pavir.5NG359800, Pavir.5KG593600,
Pavir.1NG287400, Pavir.1NG377400, Pavir.6KG253400, Pavir.5KG061200, Pavir.5KG522100, Pavir.9KG482400, Pavir.6NG315100, Pavir.5NG154800, Pavir.9NG708100, Pavir.2NG470900, Pavir.2KG109200, Pavir.J574600, Pavir.5KG506700, Pavir.5KG664200, Pavir.5KG719100, Pavir.9NG288400, Pavir.3KG101200, Pavir.4KG021700, Pavir.7KG008100, Pavir.8NG195100, Pavir.6NG274700, Pavir.9NG026900, Pavir.9KG391000, Pavir.3KG367300, Pavir.1KG554200,
Pavir.4KG034200, Pavir.7NG333000, Pavir.7NG353500, Pavir.7NG208600, Pavir.3KG008300, Pavir.7KG341500, Pavir.1NG222400, Pavir.5KG116000, Pavir.1NG354500, Pavir.4NG038400, Pavir.9NG739300, Pavir.3NG079200, Pavir.7NG443200, Pavir.7KG349400, Pavir.1NG076400, Pavir.9NG372800, Pavir.5KG422100, Pavir.2NG497800, Pavir.2NG215200, Pavir.7NG233700, Pavir.4KG299700, Pavir.9NG737500, Pavir.J703000, Pavir.5KG294700, Pavir.3KG189000,
Pavir.2NG597300, Pavir.4NG086200, Pavir.9NG818500, Pavir.3KG217600, Pavir.3KG434600, Pavir.2NG142300, Pavir.8NG069300, Pavir.J022400, Pavir.2NG530100, Pavir.3KG288700, Pavir.5KG572300, Pavir.1NG288000, Pavir.8KG082500, Pavir.6KG413000, Pavir.1KG006200, Pavir.5KG781200, Pavir.5KG250400, Pavir.7NG323800, Pavir.5KG634200, Pavir.9NG791100, Pavir.6KG271800, Pavir.8KG274600, Pavir.9NG288500, Pavir.3NG120100, Pavir.8KG295800,
Pavir.4KG107900, Pavir.5NG361900, Pavir.1KG247000, Pavir.1KG039400, Pavir.3KG111400, Pavir.3NG183800, Pavir.7NG291400, Pavir.6NG106800, Pavir.9KG359500, Pavir.9NG576900, Pavir.9NG000600, Pavir.3NG112900, Pavir.1NG360000, Pavir.6NG104000, Pavir.5KG620900, Pavir.5KG426600, Pavir.1NG107700, Pavir.4KG154800, Pavir.5NG478900, Pavir.9KG316200, Pavir.9NG675600, Pavir.5NG293500, Pavir.7NG365100, Pavir.3KG255800, Pavir.7KG159300,
Pavir.5NG616300, Pavir.J379300, Pavir.1KG282800, Pavir.5KG501500, Pavir.1NG168800, Pavir.5KG584700, Pavir.3KG178300, Pavir.2NG161300, Pavir.5KG559300, Pavir.1KG332500, Pavir.1KG426500, Pavir.4KG257500, Pavir.1NG030400, Pavir.2KG008300, Pavir.9KG435600, Pavir.5KG572200, Pavir.9KG644300, Pavir.4NG080200, Pavir.5KG543100, Pavir.4NG002500, Pavir.7KG087600, Pavir.J423100, Pavir.9NG690400

Targets with a motif in a conserved element (2112):
Pavir.1KG002700, Pavir.1KG002800, Pavir.1KG003000, Pavir.1KG004000, Pavir.1KG012600, Pavir.1KG012700, Pavir.1KG012800, Pavir.1KG014500, Pavir.1KG019800, Pavir.1KG027100, Pavir.1KG029800, Pavir.1KG032200, Pavir.1KG032400, Pavir.1KG037300, Pavir.1KG037900, Pavir.1KG040700, Pavir.1KG048200, Pavir.1KG050300, Pavir.1KG062700, Pavir.1KG067000, Pavir.1KG072700, Pavir.1KG081100, Pavir.1KG083500, Pavir.1KG091600, Pavir.1KG091700,
Pavir.1KG093600, Pavir.1KG094100, Pavir.1KG094900, Pavir.1KG098800, Pavir.1KG099600, Pavir.1KG100200, Pavir.1KG117300, Pavir.1KG119800, Pavir.1KG123500, Pavir.1KG136400, Pavir.1KG145600, Pavir.1KG174000, Pavir.1KG175300, Pavir.1KG176000, Pavir.1KG176100, Pavir.1KG178400, Pavir.1KG181200, Pavir.1KG186700, Pavir.1KG194500, Pavir.1KG197200, Pavir.1KG220400, Pavir.1KG226700, Pavir.1KG237100, Pavir.1KG264100, Pavir.1KG265100,
Pavir.1KG267700, Pavir.1KG284600, Pavir.1KG296900, Pavir.1KG305400, Pavir.1KG305700, Pavir.1KG309700, Pavir.1KG313800, Pavir.1KG326800, Pavir.1KG335700, Pavir.1KG346500, Pavir.1KG350400, Pavir.1KG364400, Pavir.1KG371400, Pavir.1KG372700, Pavir.1KG373100, Pavir.1KG377300, Pavir.1KG377500, Pavir.1KG392600, Pavir.1KG394000, Pavir.1KG394700, Pavir.1KG402000, Pavir.1KG412700, Pavir.1KG415500, Pavir.1KG415600, Pavir.1KG420300,
Pavir.1KG428200, Pavir.1KG431500, Pavir.1KG433900, Pavir.1KG434900, Pavir.1KG437800, Pavir.1KG439200, Pavir.1KG439400, Pavir.1KG445800, Pavir.1KG450300, Pavir.1KG451500, Pavir.1KG455500, Pavir.1KG456800, Pavir.1KG457700, Pavir.1KG463700, Pavir.1KG472700, Pavir.1KG474100, Pavir.1KG474400, Pavir.1KG476500, Pavir.1KG479700, Pavir.1KG484800, Pavir.1KG490100, Pavir.1KG492700, Pavir.1KG497400, Pavir.1KG499800, Pavir.1KG503600,
Pavir.1KG504500, Pavir.1KG505900, Pavir.1KG513900, Pavir.1KG515500, Pavir.1KG523700, Pavir.1KG523800, Pavir.1KG540600, Pavir.1KG541300, Pavir.1KG543600, Pavir.1KG547800, Pavir.1KG548200, Pavir.1NG000600, Pavir.1NG001500, Pavir.1NG019000, Pavir.1NG025600, Pavir.1NG029800, Pavir.1NG030900, Pavir.1NG032400, Pavir.1NG033900, Pavir.1NG040500, Pavir.1NG044600, Pavir.1NG046300, Pavir.1NG046400, Pavir.1NG047500, Pavir.1NG047600,
Pavir.1NG054900, Pavir.1NG056200, Pavir.1NG056600, Pavir.1NG060000, Pavir.1NG062100, Pavir.1NG062200, Pavir.1NG080800, Pavir.1NG082500, Pavir.1NG085300, Pavir.1NG107100, Pavir.1NG121600, Pavir.1NG140900, Pavir.1NG154500, Pavir.1NG178200, Pavir.1NG178300, Pavir.1NG192100, Pavir.1NG197600, Pavir.1NG201600, Pavir.1NG204400, Pavir.1NG223200, Pavir.1NG223300, Pavir.1NG225500, Pavir.1NG231600, Pavir.1NG241500, Pavir.1NG252400,
Pavir.1NG261600, Pavir.1NG263100, Pavir.1NG272100, Pavir.1NG274100, Pavir.1NG276700, Pavir.1NG279600, Pavir.1NG286700, Pavir.1NG289900, Pavir.1NG293000, Pavir.1NG297000, Pavir.1NG299100, Pavir.1NG309000, Pavir.1NG317200, Pavir.1NG329100, Pavir.1NG330800, Pavir.1NG332600, Pavir.1NG340900, Pavir.1NG342800, Pavir.1NG342900, Pavir.1NG345600, Pavir.1NG381300, Pavir.1NG383100, Pavir.1NG390800, Pavir.1NG394700, Pavir.1NG395200,
Pavir.1NG401000, Pavir.1NG401100, Pavir.1NG408300, Pavir.1NG409100, Pavir.1NG411300, Pavir.1NG414400, Pavir.1NG418500, Pavir.1NG423000, Pavir.1NG424000, Pavir.1NG425300, Pavir.1NG426400, Pavir.1NG443500, Pavir.1NG449100, Pavir.1NG453200, Pavir.1NG454700, Pavir.1NG456100, Pavir.1NG457900, Pavir.1NG458100, Pavir.1NG460000, Pavir.1NG460600, Pavir.1NG465400, Pavir.1NG467800, Pavir.1NG468000, Pavir.1NG469000, Pavir.1NG472800,
Pavir.1NG475000, Pavir.1NG476300, Pavir.1NG477200, Pavir.1NG487100, Pavir.1NG490600, Pavir.1NG490700, Pavir.1NG494700, Pavir.1NG495200, Pavir.1NG497900, Pavir.1NG509500, Pavir.1NG512200, Pavir.1NG519500, Pavir.1NG519800, Pavir.1NG520100, Pavir.1NG522800, Pavir.1NG523300, Pavir.1NG526700, Pavir.1NG527000, Pavir.1NG530200, Pavir.1NG536700, Pavir.1NG536800, Pavir.1NG537100, Pavir.1NG540900, Pavir.1NG551000, Pavir.1NG554800,
Pavir.1NG558200, Pavir.1NG558900, Pavir.1NG559100, Pavir.1NG559800, Pavir.1NG560300, Pavir.1NG561400, Pavir.1NG565400, Pavir.2KG002600, Pavir.2KG003400, Pavir.2KG012900, Pavir.2KG042800, Pavir.2KG054400, Pavir.2KG063300, Pavir.2KG063400, Pavir.2KG083900, Pavir.2KG085000, Pavir.2KG085700, Pavir.2KG087200, Pavir.2KG088500, Pavir.2KG100100, Pavir.2KG100900, Pavir.2KG101200, Pavir.2KG134300, Pavir.2KG136000, Pavir.2KG139200,
Pavir.2KG154800, Pavir.2KG162000, Pavir.2KG185100, Pavir.2KG190100, Pavir.2KG193400, Pavir.2KG227300, Pavir.2KG228200, Pavir.2KG233900, Pavir.2KG237700, Pavir.2KG243400, Pavir.2KG248800, Pavir.2KG250100, Pavir.2KG265900, Pavir.2KG268900, Pavir.2KG272300, Pavir.2KG279300, Pavir.2KG286800, Pavir.2KG303900, Pavir.2KG305300, Pavir.2KG315800, Pavir.2KG317000, Pavir.2KG320900, Pavir.2KG335000, Pavir.2KG340300, Pavir.2KG345200,
Pavir.2KG350700, Pavir.2KG356900, Pavir.2KG357000, Pavir.2KG357100, Pavir.2KG359700, Pavir.2KG361700, Pavir.2KG362400, Pavir.2KG365300, Pavir.2KG373700, Pavir.2KG376800, Pavir.2KG380700, Pavir.2KG381800, Pavir.2KG383100, Pavir.2KG383300, Pavir.2KG385100, Pavir.2KG386500, Pavir.2KG386600, Pavir.2KG390900, Pavir.2KG391800, Pavir.2KG397300, Pavir.2KG397400, Pavir.2KG399700, Pavir.2KG402500, Pavir.2KG402600, Pavir.2KG402800,
Pavir.2KG420100, Pavir.2KG431700, Pavir.2KG437300, Pavir.2KG441900, Pavir.2KG454600, Pavir.2KG455700, Pavir.2KG456300, Pavir.2KG456500, Pavir.2KG463400, Pavir.2KG475100, Pavir.2KG481900, Pavir.2KG488200, Pavir.2KG489000, Pavir.2KG489100, Pavir.2KG489500, Pavir.2KG489700, Pavir.2KG495000, Pavir.2KG496000, Pavir.2KG497800, Pavir.2KG506500, Pavir.2KG506700, Pavir.2KG507600, Pavir.2KG511600, Pavir.2KG512000, Pavir.2KG513600,
Pavir.2KG525800, Pavir.2KG526200, Pavir.2KG530200, Pavir.2KG530600, Pavir.2KG534600, Pavir.2KG534800, Pavir.2KG537200, Pavir.2KG541700, Pavir.2KG549400, Pavir.2KG552600, Pavir.2KG557100, Pavir.2KG559800, Pavir.2KG565000, Pavir.2KG566100, Pavir.2KG570100, Pavir.2KG575200, Pavir.2KG576700, Pavir.2KG578000, Pavir.2KG578600, Pavir.2NG033100, Pavir.2NG060000, Pavir.2NG061200, Pavir.2NG061300, Pavir.2NG062500, Pavir.2NG070900,
Pavir.2NG073200, Pavir.2NG076200, Pavir.2NG076300, Pavir.2NG081400, Pavir.2NG099500, Pavir.2NG111900, Pavir.2NG122300, Pavir.2NG125500, Pavir.2NG126700, Pavir.2NG132100, Pavir.2NG144600, Pavir.2NG155900, Pavir.2NG157000, Pavir.2NG157300, Pavir.2NG157500, Pavir.2NG165300, Pavir.2NG168100, Pavir.2NG178000, Pavir.2NG181500, Pavir.2NG189100, Pavir.2NG199400, Pavir.2NG199500, Pavir.2NG199800, Pavir.2NG201500, Pavir.2NG207400,
Pavir.2NG211300, Pavir.2NG212800, Pavir.2NG221100, Pavir.2NG221700, Pavir.2NG237100, Pavir.2NG239200, Pavir.2NG240100, Pavir.2NG251200, Pavir.2NG253300, Pavir.2NG262900, Pavir.2NG264200, Pavir.2NG264700, Pavir.2NG270600, Pavir.2NG276800, Pavir.2NG292200, Pavir.2NG294200, Pavir.2NG295100, Pavir.2NG302800, Pavir.2NG323600, Pavir.2NG342100, Pavir.2NG348200, Pavir.2NG349800, Pavir.2NG349900, Pavir.2NG352400, Pavir.2NG352500,
Pavir.2NG359900, Pavir.2NG360900, Pavir.2NG372000, Pavir.2NG378500, Pavir.2NG387400, Pavir.2NG388300, Pavir.2NG389000, Pavir.2NG391700, Pavir.2NG391800, Pavir.2NG392300, Pavir.2NG397100, Pavir.2NG401700, Pavir.2NG405600, Pavir.2NG419900, Pavir.2NG429800, Pavir.2NG431800, Pavir.2NG433000, Pavir.2NG444700, Pavir.2NG444800, Pavir.2NG447600, Pavir.2NG448500, Pavir.2NG450500, Pavir.2NG452800, Pavir.2NG463600, Pavir.2NG464300,
Pavir.2NG474600, Pavir.2NG477600, Pavir.2NG482000, Pavir.2NG482300, Pavir.2NG483800, Pavir.2NG483900, Pavir.2NG485700, Pavir.2NG485800, Pavir.2NG488100, Pavir.2NG488300, Pavir.2NG488400, Pavir.2NG490200, Pavir.2NG493200, Pavir.2NG494900, Pavir.2NG499000, Pavir.2NG500600, Pavir.2NG511400, Pavir.2NG512000, Pavir.2NG520600, Pavir.2NG531500, Pavir.2NG532900, Pavir.2NG533000, Pavir.2NG547500, Pavir.2NG548800, Pavir.2NG548900,
Pavir.2NG550100, Pavir.2NG550600, Pavir.2NG556100, Pavir.2NG558700, Pavir.2NG564400, Pavir.2NG567500, Pavir.2NG582600, Pavir.2NG582700, Pavir.2NG583000, Pavir.2NG588900, Pavir.2NG591100, Pavir.2NG595000, Pavir.2NG595800, Pavir.2NG598600, Pavir.2NG599500, Pavir.2NG603500, Pavir.2NG604300, Pavir.2NG619300, Pavir.2NG619700, Pavir.2NG632200, Pavir.2NG632300, Pavir.2NG634600, Pavir.2NG636800, Pavir.2NG644500, Pavir.2NG647200,
Pavir.2NG647900, Pavir.3KG001700, Pavir.3KG002900, Pavir.3KG006800, Pavir.3KG019900, Pavir.3KG034700, Pavir.3KG040100, Pavir.3KG051800, Pavir.3KG053200, Pavir.3KG059800, Pavir.3KG061900, Pavir.3KG062600, Pavir.3KG065100, Pavir.3KG078300, Pavir.3KG082600, Pavir.3KG093400, Pavir.3KG096200, Pavir.3KG104300, Pavir.3KG105500, Pavir.3KG106800, Pavir.3KG111100, Pavir.3KG114600, Pavir.3KG114700, Pavir.3KG116800, Pavir.3KG119400,
Pavir.3KG120900, Pavir.3KG122100, Pavir.3KG122800, Pavir.3KG124100, Pavir.3KG132500, Pavir.3KG139200, Pavir.3KG142800, Pavir.3KG148200, Pavir.3KG151300, Pavir.3KG154600, Pavir.3KG156800, Pavir.3KG156900, Pavir.3KG157000, Pavir.3KG159800, Pavir.3KG175800, Pavir.3KG179700, Pavir.3KG181900, Pavir.3KG182000, Pavir.3KG182100, Pavir.3KG209800, Pavir.3KG211700, Pavir.3KG212900, Pavir.3KG225100, Pavir.3KG227000, Pavir.3KG229700,
Pavir.3KG245900, Pavir.3KG253900, Pavir.3KG262100, Pavir.3KG265500, Pavir.3KG274800, Pavir.3KG276600, Pavir.3KG280700, Pavir.3KG281200, Pavir.3KG290400, Pavir.3KG290700, Pavir.3KG294800, Pavir.3KG298100, Pavir.3KG301800, Pavir.3KG307000, Pavir.3KG308500, Pavir.3KG309700, Pavir.3KG309800, Pavir.3KG320900, Pavir.3KG322800, Pavir.3KG322900, Pavir.3KG324000, Pavir.3KG324100, Pavir.3KG329700, Pavir.3KG336100, Pavir.3KG338100,
Pavir.3KG358600, Pavir.3KG362200, Pavir.3KG375100, Pavir.3KG383700, Pavir.3KG397900, Pavir.3KG431700, Pavir.3KG433700, Pavir.3KG445000, Pavir.3KG446800, Pavir.3KG453000, Pavir.3KG453100, Pavir.3KG457600, Pavir.3KG458300, Pavir.3KG458500, Pavir.3KG460000, Pavir.3KG464800, Pavir.3KG468900, Pavir.3KG469000, Pavir.3KG476600, Pavir.3KG477100, Pavir.3KG477600, Pavir.3KG484300, Pavir.3KG486600, Pavir.3KG487700, Pavir.3KG490300,
Pavir.3KG490700, Pavir.3KG493500, Pavir.3KG495200, Pavir.3KG507000, Pavir.3KG507100, Pavir.3KG513200, Pavir.3KG513800, Pavir.3KG514200, Pavir.3KG517400, Pavir.3KG519900, Pavir.3KG522000, Pavir.3KG524100, Pavir.3KG525700, Pavir.3KG528200, Pavir.3KG546800, Pavir.3KG548100, Pavir.3KG549100, Pavir.3KG553400, Pavir.3KG568800, Pavir.3KG572100, Pavir.3NG002000, Pavir.3NG009600, Pavir.3NG021000, Pavir.3NG023200, Pavir.3NG026800,
Pavir.3NG040400, Pavir.3NG040500, Pavir.3NG045800, Pavir.3NG056500, Pavir.3NG072700, Pavir.3NG073400, Pavir.3NG078000, Pavir.3NG079700, Pavir.3NG080000, Pavir.3NG081500, Pavir.3NG093000, Pavir.3NG098300, Pavir.3NG100500, Pavir.3NG117000, Pavir.3NG118600, Pavir.3NG137500, Pavir.3NG138200, Pavir.3NG140500, Pavir.3NG147500, Pavir.3NG148900, Pavir.3NG150900, Pavir.3NG169800, Pavir.3NG172800, Pavir.3NG185400, Pavir.3NG185500,
Pavir.3NG186200, Pavir.3NG198700, Pavir.3NG200900, Pavir.3NG206000, Pavir.3NG212300, Pavir.3NG213100, Pavir.3NG220900, Pavir.3NG222200, Pavir.3NG223900, Pavir.3NG225900, Pavir.3NG226000, Pavir.3NG226500, Pavir.3NG226600, Pavir.3NG227300, Pavir.3NG233100, Pavir.3NG233300, Pavir.3NG234100, Pavir.3NG244400, Pavir.3NG255100, Pavir.3NG256800, Pavir.3NG262000, Pavir.3NG264800, Pavir.3NG276500, Pavir.3NG277000, Pavir.3NG283500,
Pavir.3NG286500, Pavir.3NG286700, Pavir.3NG300300, Pavir.3NG300500, Pavir.3NG305900, Pavir.3NG309600, Pavir.4KG001100, Pavir.4KG003000, Pavir.4KG004700, Pavir.4KG005500, Pavir.4KG016100, Pavir.4KG018000, Pavir.4KG024400, Pavir.4KG025200, Pavir.4KG036900, Pavir.4KG041300, Pavir.4KG044800, Pavir.4KG051300, Pavir.4KG053900, Pavir.4KG054100, Pavir.4KG063000, Pavir.4KG067200, Pavir.4KG067300, Pavir.4KG068500, Pavir.4KG068700,
Pavir.4KG071700, Pavir.4KG071900, Pavir.4KG077000, Pavir.4KG084600, Pavir.4KG084900, Pavir.4KG087000, Pavir.4KG087100, Pavir.4KG092000, Pavir.4KG093300, Pavir.4KG107600, Pavir.4KG117600, Pavir.4KG121300, Pavir.4KG138900, Pavir.4KG150000, Pavir.4KG152600, Pavir.4KG154100, Pavir.4KG171600, Pavir.4KG172900, Pavir.4KG173000, Pavir.4KG173600, Pavir.4KG179200, Pavir.4KG179300, Pavir.4KG179400, Pavir.4KG192600, Pavir.4KG193600,
Pavir.4KG215900, Pavir.4KG217200, Pavir.4KG228500, Pavir.4KG234200, Pavir.4KG237000, Pavir.4KG239600, Pavir.4KG241700, Pavir.4KG247500, Pavir.4KG248300, Pavir.4KG254000, Pavir.4KG279200, Pavir.4KG279600, Pavir.4KG280900, Pavir.4KG283100, Pavir.4KG294700, Pavir.4KG298200, Pavir.4KG300500, Pavir.4KG309500, Pavir.4KG325000, Pavir.4KG327300, Pavir.4KG330300, Pavir.4KG338200, Pavir.4KG357300, Pavir.4KG362700, Pavir.4KG375500,
Pavir.4KG380300, Pavir.4KG385700, Pavir.4KG387700, Pavir.4KG389700, Pavir.4KG392100, Pavir.4KG402000, Pavir.4KG404500, Pavir.4KG404600, Pavir.4KG411600, Pavir.4NG007800, Pavir.4NG015800, Pavir.4NG018800, Pavir.4NG020300, Pavir.4NG020800, Pavir.4NG020900, Pavir.4NG021400, Pavir.4NG028800, Pavir.4NG039200, Pavir.4NG049100, Pavir.4NG073200, Pavir.4NG073300, Pavir.4NG076600, Pavir.4NG079200, Pavir.4NG079700, Pavir.4NG087100,
Pavir.4NG089200, Pavir.4NG094700, Pavir.4NG108600, Pavir.4NG131100, Pavir.4NG132100, Pavir.4NG135500, Pavir.4NG137500, Pavir.4NG145900, Pavir.4NG165100, Pavir.4NG169400, Pavir.4NG180100, Pavir.4NG181100, Pavir.4NG181600, Pavir.4NG181700, Pavir.4NG184700, Pavir.4NG184900, Pavir.4NG186200, Pavir.4NG193100, Pavir.4NG197800, Pavir.4NG202200, Pavir.4NG202800, Pavir.4NG203800, Pavir.4NG212900, Pavir.4NG217400, Pavir.4NG233800,
Pavir.4NG239600, Pavir.4NG240600, Pavir.4NG241200, Pavir.4NG245800, Pavir.4NG245900, Pavir.4NG249900, Pavir.4NG252000, Pavir.4NG254300, Pavir.4NG267500, Pavir.4NG267600, Pavir.4NG270500, Pavir.4NG271900, Pavir.4NG281500, Pavir.4NG287500, Pavir.4NG291300, Pavir.4NG292900, Pavir.4NG293700, Pavir.4NG297700, Pavir.4NG298500, Pavir.4NG300500, Pavir.4NG312600, Pavir.4NG316100, Pavir.4NG319300, Pavir.4NG322800, Pavir.4NG323500,
Pavir.4NG324400, Pavir.4NG325100, Pavir.4NG328700, Pavir.4NG331800, Pavir.4NG331900, Pavir.4NG332300, Pavir.4NG337400, Pavir.5KG001400, Pavir.5KG003900, Pavir.5KG006700, Pavir.5KG010800, Pavir.5KG023900, Pavir.5KG026200, Pavir.5KG028600, Pavir.5KG031600, Pavir.5KG032800, Pavir.5KG038600, Pavir.5KG038900, Pavir.5KG050800, Pavir.5KG051500, Pavir.5KG052000, Pavir.5KG052300, Pavir.5KG053300, Pavir.5KG058400, Pavir.5KG061300,
Pavir.5KG061900, Pavir.5KG062700, Pavir.5KG065500, Pavir.5KG074800, Pavir.5KG080800, Pavir.5KG097300, Pavir.5KG107700, Pavir.5KG114200, Pavir.5KG120000, Pavir.5KG140900, Pavir.5KG153100, Pavir.5KG154000, Pavir.5KG154100, Pavir.5KG155600, Pavir.5KG156600, Pavir.5KG162700, Pavir.5KG170400, Pavir.5KG179700, Pavir.5KG179800, Pavir.5KG181400, Pavir.5KG186000, Pavir.5KG187500, Pavir.5KG187600, Pavir.5KG188000, Pavir.5KG188800,
Pavir.5KG196500, Pavir.5KG199300, Pavir.5KG202600, Pavir.5KG205700, Pavir.5KG206300, Pavir.5KG212100, Pavir.5KG213400, Pavir.5KG217000, Pavir.5KG217600, Pavir.5KG222100, Pavir.5KG233500, Pavir.5KG244600, Pavir.5KG246900, Pavir.5KG248200, Pavir.5KG254400, Pavir.5KG266200, Pavir.5KG272800, Pavir.5KG276900, Pavir.5KG277100, Pavir.5KG280600, Pavir.5KG289800, Pavir.5KG290300, Pavir.5KG291500, Pavir.5KG315500, Pavir.5KG315600
